Pathway: Nicotinate and nicotinamide metabolism - Paraburkholderia xenovorans LB400
KEGG pathway bxb00760
Organism: Paraburkholderia xenovorans LB400 (Prokaryotes > Bacteria > Betaproteobacteria > Paraburkholderia)
Derived from the reference map by orthology, which does not show that the pathway is active here.
Class: Metabolism > Metabolism of cofactors and vitamins

NAD biosynthesis, aspartate => quinolinate => NAD (module M00115, complete in this genome)
(1) L-Aspartate => Iminoaspartate. L-Aspartate + Oxygen <=> Iminoaspartate + Hydrogen peroxide (R00481, EC 1.4.3.16). Catalysed by L-aspartate oxidase: nadB (DR64_2980). Alternatively: L-Aspartate + NAD+ <=> Iminoaspartate + NADH + H+ (R07410, EC 1.4.1.21). Catalysed by aspartate dehydrogenase: DR64_5528. Alternatively: L-Aspartate + NADP+ <=> Iminoaspartate + NADPH + H+ (R07407, EC 1.4.1.21). Catalysed by aspartate dehydrogenase: DR64_5528.
(2) Iminoaspartate => Quinolinate. Quinolinate + 2 H2O + Orthophosphate <=> Iminoaspartate + Glycerone phosphate (R04292, EC 2.5.1.72). Catalysed by quinolinate synthase: nadA (DR64_2978).
(3) Quinolinate => Nicotinate D-ribonucleotide. Nicotinate D-ribonucleotide + Diphosphate + CO2 <=> Quinolinate + 5-Phospho-alpha-D-ribose 1-diphosphate (R03348, EC 2.4.2.19). Catalysed by nicotinate-nucleotide pyrophosphorylase (carboxylating): nadC (DR64_2979).
(4) Nicotinate D-ribonucleotide <=> Deamino-NAD+. ATP + Nicotinate D-ribonucleotide <=> Diphosphate + Deamino-NAD+ (R03005, EC 2.7.7.18). Catalysed by nicotinate-nucleotide adenylyltransferase: DR64_965.
(5) Deamino-NAD+ => NAD+. ATP + Deamino-NAD+ + Ammonia <=> AMP + Diphosphate + NAD+ (R00189, EC 6.3.1.5). Catalysed by NAD+ synthase: nadE (DR64_7289), nadE (DR64_8266). Alternatively: ATP + Deamino-NAD+ + L-Glutamine + H2O <=> AMP + Diphosphate + NAD+ + L-Glutamate (R00257, EC 6.3.5.1). Catalysed by NAD+ synthase (glutamine-hydrolysing): nadE (DR64_1096).

Nicotinate degradation, nicotinate => fumarate (module M00622, partly present)
(1) Nicotinate => 6-Hydroxynicotinate. Nicotinate + H2O + 2 Ferricytochrome <=> 6-Hydroxynicotinate + 2 Ferrocytochrome + 2 H+ (R09473, EC 1.17.2.1). Catalysed by nicotinate dehydrogenase subunit A: DR64_5993; nicotinate dehydrogenase subunit B: DR64_5994, DR64_4832.
(2) 6-Hydroxynicotinate => 2,5-Dihydroxypyridine. Reaction R08764. No gene is listed for this step.
(3) 2,5-Dihydroxypyridine => N-Formylmaleamic acid. 2,5-Dihydroxypyridine + Oxygen <=> N-Formylmaleamic acid (R09125, EC 1.13.11.9). Catalysed by 2,5-dihydroxypyridine 5,6-dioxygenase: DR64_8215.
(4) N-Formylmaleamic acid => Maleamate. N-Formylmaleamic acid + H2O <=> Maleamate + Formate (R09126, EC 3.5.1.106). Catalysed by N-formylmaleamate deformylase: DR64_8216.
(5) Maleamate => Maleic acid. Maleic acid + Ammonia <=> Maleamate + H2O (R03540, EC 3.5.1.107). Catalysed by maleamate amidohydrolase: DR64_8214.
(6) Maleic acid <=> Fumarate (R01087, EC 5.2.1.1). Catalysed by maleate isomerase: DR64_7687, DR64_8217, eutA (DR64_8357).

Further reactions
Succinate semialdehyde => Succinate. Succinate semialdehyde + NAD+ + H2O <=> Succinate + NADH + H+ (R00713, EC 1.2.1.16). Catalysed by succinate-semialdehyde dehydrogenase / glutarate-semialdehyde dehydrogenase: gabD (DR64_6155), DR64_4695, DR64_4215, DR64_6792, gabD (DR64_7276), gabD (DR64_8133), DR64_7722, DR64_7779, DR64_7924.
Succinate semialdehyde => Succinate. Succinate semialdehyde + NADP+ + H2O <=> Succinate + NADPH + H+ (R00714, EC 1.2.1.16, 1.2.1.79). Catalysed by succinate-semialdehyde dehydrogenase / glutarate-semialdehyde dehydrogenase: gabD, DR64_4695, DR64_4215, DR64_6792, DR64_7722, DR64_7779, DR64_7924.
6-Hydroxynicotinate => 6-Oxo-1,4,5,6-tetrahydronicotinate. 6-Hydroxynicotinate + Reduced ferredoxin <=> 6-Oxo-1,4,5,6-tetrahydronicotinate + Oxidized ferredoxin (R03164, EC 1.3.7.1). Catalysed by 6-hydroxynicotinate reductase: hnr (DR64_5985).
6-Oxo-1,4,5,6-tetrahydronicotinate => 2-Formylglutarate. 6-Oxo-1,4,5,6-tetrahydronicotinate + 2 H2O <=> 2-Formylglutarate + Ammonia (R07984, EC 3.5.2.18). Catalysed by enamidase: ena (DR64_5992).
Nicotinate D-ribonucleotide <=> Nicotinate. Nicotinate D-ribonucleotide + Diphosphate + ADP + Orthophosphate <=> Nicotinate + 5-Phospho-alpha-D-ribose 1-diphosphate + ATP + H2O + H+ (R01724, EC 6.3.4.21). Catalysed by nicotinate phosphoribosyltransferase: pncB (DR64_3215).
Nicotinate D-ribonucleotide => Nicotinate D-ribonucleoside. Nicotinate D-ribonucleotide + H2O <=> Nicotinate D-ribonucleoside + Orthophosphate (R03346, EC 3.1.3.5). Catalysed by 5'-nucleotidase: DR64_1732; 5'/3'-nucleotidase: surE (DR64_57).
Deamino-NAD+ => Nicotinate D-ribonucleotide. Deamino-NAD+ + H2O <=> AMP + Nicotinate D-ribonucleotide (R03004, EC 3.6.1.22). Catalysed by NAD+ diphosphatase: DR64_4342.
NAD+ => Nicotinamide D-ribonucleotide. NAD+ + H2O <=> AMP + Nicotinamide D-ribonucleotide (R00103, EC 3.6.1.22). Catalysed by NAD+ diphosphatase: DR64_4342.
Nicotinamide D-ribonucleotide <=> NAD+. ATP + Nicotinamide D-ribonucleotide <=> Diphosphate + NAD+ (R00137, EC 2.7.7.18). Catalysed by nicotinate-nucleotide adenylyltransferase: DR64_965.
NAD+ => NADP+. ATP + NAD+ <=> ADP + NADP+ (R00104, EC 2.7.1.23). Catalysed by NAD+ kinase: DR64_1643.
NAD+ <=> NADP+. NADPH + NAD+ + H+ <=> NADP+ + NADH + H+ (R13176, EC 7.1.1.1). Catalysed by proton-translocating NAD(P)+ transhydrogenase subunit alpha: DR64_1684, DR64_1685, DR64_7922, DR64_7923; proton-translocating NAD(P)+ transhydrogenase subunit beta: DR64_4596, DR64_1683, DR64_7921.
Nicotinamide D-ribonucleotide <=> Nicotinamide. Nicotinamide D-ribonucleotide + Diphosphate <=> Nicotinamide + 5-Phospho-alpha-D-ribose 1-diphosphate (R01271, EC 2.4.2.12). Catalysed by nicotinamide phosphoribosyltransferase: DR64_6505.
Nicotinamide D-ribonucleotide => Nicotinate D-ribonucleotide. Nicotinamide D-ribonucleotide + H2O <=> Nicotinate D-ribonucleotide + Ammonia (R02322, EC 3.5.1.42). Catalysed by nicotinamide-nucleotide amidase: DR64_2729, DR64_8265.
Nicotinamide D-ribonucleotide => Nicotinamide-beta-riboside. Nicotinamide D-ribonucleotide + H2O <=> Nicotinamide-beta-riboside + Orthophosphate (R02323, EC 3.1.3.5). Catalysed by 5'-nucleotidase: DR64_1732; 5'/3'-nucleotidase: surE.

Compounds on the reference map, across all species
NAD+; NADP+; Pyruvate; Succinate; L-Aspartate; Glycerone phosphate; Fumarate; Nicotinamide; Propanoate; Succinate semialdehyde; Nicotinate; 4-Aminobutanoate; Nicotinamide D-ribonucleotide; Nicotine; Deamino-NAD+; 2,3-Dimethylmaleate; 6-Hydroxynicotinate; (S)-6-Hydroxynicotine; 2,5-Dihydroxypyridine; Nicotinate D-ribonucleotide; 6-Hydroxypseudooxynicotine; Maleic acid; Maleamate; Methylitaconate; 1-Methylnicotinamide; 2-Methyleneglutarate; (R)-6-Hydroxynicotine; 2,6-Dihydroxypyridine; Nicotinamide-beta-riboside; 2,3,6-Trihydroxypyridine; (2R,3S)-2,3-Dimethylmalate; Quinolinate; 6-Oxo-1,4,5,6-tetrahydronicotinate; Nicotinurate; Iminoaspartate; Nicotinate D-ribonucleoside; N1-Methyl-2-pyridone-5-carboxamide; N1-Methyl-4-pyridone-5-carboxamide; 1-Methylpyrrolinium; 2,6-Dihydroxynicotinate; 2,6-Dihydroxypseudooxynicotine; 4-Methylaminobutyrate; 2,6-Dihydroxy-N-methylmyosmine; Blue pigment; 2-Formylglutarate; (R)-Nicotine; (S)-2-(Hydroxymethyl)glutarate; N-Formylmaleamic acid; 4-Oxo-1-(3-pyridyl)-1-butanone; 3-Succinoylpyridine; 6-Hydroxy-3-succinoylpyridine; Pseudooxynicotine; 3,3'-Bipyridine-2,2',5,5',6,6'-hexol; 5-(N-Methyl-4,5-dihydro-1H-pyrrol-2-yl)pyridin-2-ol; N-Methylmyosmine

Modules complete in this genome
NAD biosynthesis, aspartate => quinolinate => NAD (M00115)

Related pathways
Citrate cycle (TCA cycle); Alanine, aspartate and glutamate metabolism; Tryptophan metabolism; Pyruvate metabolism; C5-Branched dibasic acid metabolism
